Organism: Odontophorus gujanensis. Proteins placed by automatic annotation (unreviewed entries).

Sub-pathway: FMN from riboflavin (ATP route)
Step 1 of 1: riboflavin kinase (EC 2.7.1.26). Genes: Rfk_0 (ODOGUJ_R14503, A0A7K9Y6Q7), Rfk_1 (ODOGUJ_R07065, A0A7K9YJV4)
  riboflavin + ATP = FMN + ADP + H(+) [RHEA:14357]

Pathway: FMN biosynthesis (cofactor biosynthesis) in Odontophorus gujanensis.
